AMP biosynthesis via salvage pathway in Allostigmatella erecta

Class: Purine metabolism. Proteins placed by automatic annotation (unreviewed entries).

Sub-pathway: AMP from ADP
Step 1 of 1: adenylate kinase (EC 2.7.4.3). Genes: adk (SAMN05443639_101654, A0A1I0AGW5), adk (SAMN05443639_101956, A0A1I0B9G3)
  AMP + ATP = 2 ADP [RHEA:12973]

Sub-pathway: AMP from adenine
Step 1 of 1: adenine phosphoribosyltransferase (EC 2.4.2.7). Genes: apt (SAMN05443639_10263, A0A1I0CCY8)
  AMP + diphosphate = 5-phospho-alpha-D-ribose 1-diphosphate + adenine [RHEA:16609]
